C5-Branched dibasic acid metabolism - Serratia bockelmannii K-L0007
KEGG pathway sboc00660
Organism: Serratia bockelmannii K-L0007
Projected from a reference pathway through KEGG orthologs, so not all of it need apply to this organism.
Only part of this genome's gene assignments is listed here.
Class: Metabolism > Carbohydrate metabolism

[Reactions]
  Pyruvate => (S)-2-Acetolactate. (S)-2-Acetolactate + CO2 <=> 2 Pyruvate (R00226, EC 2.2.1.6). Catalysed by acetolactate synthase I/II/III large subunit: ilvB (ACSJLU_000715); acetolactate synthase I/III small subunit: ilvN (ACSJLU_000714), ilvN (ACSJLU_000731).
  Itaconate <=> Itaconyl-CoA. ATP + Itaconate + CoA <=> ADP + Orthophosphate + Itaconyl-CoA (R02404, EC 6.2.1.5). Catalysed by succinyl-CoA synthetase alpha subunit: sucD (ACSJLU_001195); succinyl-CoA synthetase beta subunit: sucC (ACSJLU_001194).
